# Cobalamin transport and metabolism - Paenibacillus kribbensis
KEGG pathway pkb04980
Organism: Paenibacillus kribbensis (Prokaryotes > Bacteria > Bacilli > Paenibacillus)
Projected from a reference pathway through KEGG orthologs, so not all of it need apply to this organism.
Class: Organismal Systems > Digestive system

Interactions and regulation (reference wiring, genes placed by orthology)
- Key: -> activation, -| inhibition, => induced expression, =| repressed expression, --- binding, -+- dissociation, ..> indirect effect, -/- lost interaction, ... state change.
- B4V02_17665 [MMAB] -> Cob(II)alamin (binding/association)

Genes
- B4V02_17665: ATP--cob(I)alamin adenosyltransferase [K00798; EC 2.5.1.17]
- B4V02_11350: methionine synthase [K00548; EC 2.1.1.13]
